Gut microbiome atlas model msp_0281: Amino sugar and nucleotide sugar metabolism
Organism: Catenibacterium sp. CAG:290 (metagenomic species pangenome msp_0281)
22 reactions.
The model file names no subsystems; reactions are grouped by the subsystem or pathway that their identifiers have in BiGG, VMH, KEGG or MetaCyc, so a group may be only a fragment of its pathway.

1. Hexosaminidase (rxn00016), EC 3.2.1.52
   H2O + Chitobiose → 2 N-Acetyl-D-glucosamine  (cytosol)

2. ATP:N-acetyl-D-glucosamine 6-phosphotransferase (rxn00892), EC 2.7.1.59
   ATP + N-Acetyl-D-glucosamine → ADP + N-Acetyl-D-glucosamine 6-phosphate  (cytosol)

3. N-Acetyl-D-glucosamine-6-phosphate amidohydrolase (rxn01484), EC 3.5.1.25
   H2O + N-Acetyl-D-glucosamine 6-phosphate → Acetate + D-Glucosamine phosphate  (cytosol)

4. D-Glucosamine-6-phosphate ketol-isomerase(deaminating) (rxn00552), EC 3.5.99.6
   H2O + D-Glucosamine phosphate ⇌ NH3 + D-fructose-6-phosphate  (cytosol)

5. D-Glucosamine 1-phosphate 1,6-phosphomutase (rxn01485), EC 5.4.2.10, 5.4.2.2
   D-Glucosamine1-phosphate ⇌ D-Glucosamine phosphate  (cytosol)

6. N-Acetyl-D-glucosamine 6-phosphate 2-epimerase (rxn01506), EC 5.1.3.9
   N-Acetyl-D-glucosamine 6-phosphate ⇌ N-Acetylmannosamine 6-phosphate  (cytosol)

7. N-Acetylneuraminate 9-phosphate pyruvate-lyase (rxn03064), EC 2.5.1.56, 2.5.1.57
   H2O + Phosphoenolpyruvate + N-Acetylmannosamine 6-phosphate → Phosphate + H+ + N-Acetylneuraminate 9-phosphate  (cytosol)

8. Protein-N(pai)-phosphohistidine:sugar N(pai)-phosphotransferase (rxn06883), EC 2.7.1.69
   H+ + N-Acetyl-D-glucosamine + Protein N-pros-phosphohistidine → N-Acetyl-D-glucosamine 6-phosphate + Protein histidine  (cytosol)

9. Protein-N(pai)-phosphohistidine:sugar N(pai)-phosphotransferase (rxn14191), EC 2.7.1.69
   N-Acetylmuramate + Protein N-pros-phosphohistidine ⇌ Protein histidine + MurNAc 6-phosphate  (cytosol)

10. N-acetylmuramate 6-phosphate hydrolase (rxn08044), EC 4.2.1.126
   H2O + MurNAc 6-phosphate → D-Lactate + N-Acetyl-D-glucosamine 6-phosphate  (cytosol)

11. ATP:D-glucosamine phosphotransferase (rxn01439), EC 2.7.1.1, 2.7.1.8
   ATP + GLUM → ADP + D-Glucosamine phosphate  (cytosol)

12. CTP:N-acylneuraminate cytidylyltransferase (rxn02943), EC 2.7.7.43
   CTP + NeuNGc → PPi + CMP-NeuNGc  (cytosol)

13. Acetyl-CoA:D-glucosamine-1-phosphate N-acetyltransferase (rxn03638), EC 2.3.1.157, 2.3.1.4
   Acetyl-CoA + D-Glucosamine1-phosphate → CoA + H+ + N-Acetyl-D-glucosamine1-phosphate  (cytosol)

14. UTP:N-acetyl-alpha-D-glucosamine-1-phosphate uridylyltransferase (rxn00293), EC 2.7.7.23
   UTP + N-Acetyl-D-glucosamine1-phosphate ⇌ PPi + UDP-N-acetylglucosamine  (cytosol)

15. UDP-N-acetyl-D-glucosamine 2-epimerase (rxn00297), EC 5.1.3.14
   UDP-N-acetylglucosamine ⇌ UDP-N-acetyl-D-mannosamine  (cytosol)

16. rxn01953, EC 3.1.4.-, 5.1.3.14
   H2O + UDP-N-acetyl-D-mannosamine → UDP + N-Acetyl-D-mannosamine  (cytosol)

17. N-Acetylneuraminate pyruvate-lyase (pyruvate-phosphorylating) (rxn01316), EC 2.5.1.56, 4.1.3.19
   H2O + Phosphoenolpyruvate + N-Acetyl-D-mannosamine → Phosphate + H+ + Neu5Ac  (cytosol)

18. CTP:N-acylneuraminate cytidylyltransferase (rxn00827), EC 2.7.7.43
   CTP + Neu5Ac → PPi + CMP-N-acetylneuraminate  (cytosol)

19. Phosphoenolpyruvate:UDP-N-acetyl-D-glucosamine (rxn00461), EC 2.5.1.7
   UDP-N-acetylglucosamine + Phosphoenolpyruvate ⇌ Phosphate + H+ + UDP-N-acetylglucosamine enolpyruvate  (cytosol)

20. UDP-N-acetylmuramate:NADP+ oxidoreductase (rxn02284), EC 1.1.1.158
   NADH + H+ + UDP-N-acetylglucosamine enolpyruvate → NAD + UDP-MurNAc  (cytosol)

21. UDP-N-acetylmuramate:NADP+ oxidoreductase (rxn02285), EC 1.1.1.158
   NADPH + H+ + UDP-N-acetylglucosamine enolpyruvate → NADP + UDP-MurNAc  (cytosol)

22. rxn07474, EC 2.6.1.-
   2-Oxoglutarate + UDP-L-Ara4N → L-Glutamate + UDP-L-Ara4O  (cytosol)